# Protein modification > phosphorylation > protein serine/threonine phosphatase superfamily > PPP Fe-Zn-dependent phosphatase families > PP4-class phosphatase complex > catalytic component PPX

Organism: Arabidopsis thaliana
Source: MapMan bin assignment (MapMan store resource 532)

Genes assigned to this bin (1):
- PPX1 (protein phosphatase X 1)

Identifier: 18.4.25.1.3.1
Parent bin: Protein modification > phosphorylation > protein serine/threonine phosphatase superfamily > PPP Fe-Zn-dependent phosphatase families > PP4-class phosphatase complex
